Organism: Mangrovimonas yunxiaonensis. Proteins placed by automatic annotation (unreviewed entries).

Sub-pathway: adenosylcobalamin from cob(II)yrinate a,c-diamide
Step 2 of 7: corrinoid adenosyltransferase (EC 2.5.1.17). Genes: IA57_09705 (A0A084TJ41)
  2 cob(II)yrinate a,c diamide + reduced [electron-transfer flavoprotein] + 2 ATP = 2 adenosylcob(III)yrinate a,c-diamide + 2 triphosphate + oxidized [electron-transfer flavoprotein] + 3 H(+) [RHEA:11528]
  2 cob(II)alamin + reduced [electron-transfer flavoprotein] + 2 ATP = 2 adenosylcob(III)alamin + 2 triphosphate + oxidized [electron-transfer flavoprotein] + 3 H(+) [RHEA:28671]

Pathway: adenosylcobalamin biosynthesis (cofactor biosynthesis) in Mangrovimonas yunxiaonensis.
